Organism: Trifolium pratense
Source: MapMan bin assignment (PLAZA 5.0)

Genes assigned to this bin (2):
- TPR.G24540
- TPR.G8683

MapMan bin: Redox homeostasis > ascorbate-based redox regulation > ascorbate metabolism > L-gulose and D-gluconorate biosynthesis pathways > L-gulono-1,4-lactone oxidase (GULLO)
Identifier: 10.5.6.2.1
Parent bin: Redox homeostasis > ascorbate-based redox regulation > ascorbate metabolism > L-gulose and D-gluconorate biosynthesis pathways
